Organism: Faucicola atlantae. Proteins placed by automatic annotation (unreviewed entries).

Sub-pathway: (S)-tetrahydrodipicolinate from L-aspartate
Step 1 of 4: aspartate kinase (EC 2.7.2.4). Genes: A9306_07525 (A0A1B8QEW6)
  L-aspartate + ATP = 4-phospho-L-aspartate + ADP [RHEA:23776]
Step 2 of 4: aspartate-semialdehyde dehydrogenase (EC 1.2.1.11). Genes: A9306_04825 (A0A1B8QFP5)
  L-aspartate 4-semialdehyde + phosphate + NADP(+) = 4-phospho-L-aspartate + NADPH + H(+) [RHEA:24284]
Step 3 of 4: 4-hydroxy-tetrahydrodipicolinate synthase (EC 4.3.3.7). Genes: dapA (A9306_04640, A0A1B8QK12)
  L-aspartate 4-semialdehyde + pyruvate = (2S,4S)-4-hydroxy-2,3,4,5-tetrahydrodipicolinate + H2O + H(+) [RHEA:34171]
Step 4 of 4: 4-hydroxy-tetrahydrodipicolinate reductase (EC 1.17.1.8). Genes: dapB (A9306_02285, A0A1B8Q9H4)
  (S)-2,3,4,5-tetrahydrodipicolinate + NADP(+) + H2O = (2S,4S)-4-hydroxy-2,3,4,5-tetrahydrodipicolinate + NADPH + H(+) [RHEA:35331]
  (S)-2,3,4,5-tetrahydrodipicolinate + NAD(+) + H2O = (2S,4S)-4-hydroxy-2,3,4,5-tetrahydrodipicolinate + NADH + H(+) [RHEA:35323]

Sub-pathway: L-lysine from DL-2,6-diaminopimelate
Step 1 of 1: diaminopimelate decarboxylase (EC 4.1.1.20). Genes: lysA (A9306_08695, A0A1B8QDI9)
  meso-2,6-diaminopimelate + H(+) = L-lysine + CO2 [RHEA:15101]

Sub-pathway: LL-2,6-diaminopimelate from (S)-tetrahydrodipicolinate (succinylase route)
Step 1 of 3: 2,3,4,5-tetrahydropyridine-2,6-dicarboxylate N-succinyltransferase (EC 2.3.1.117). Genes: dapD (A9306_00255, A0A1B8QK95)
  (S)-2,3,4,5-tetrahydrodipicolinate + succinyl-CoA + H2O = (S)-2-succinylamino-6-oxoheptanedioate + CoA [RHEA:17325]
Step 3 of 3: succinyl-diaminopimelate desuccinylase (EC 3.5.1.18). Genes: dapE (A9306_06940, A0A1B8QG19)
  N-succinyl-(2S,6S)-2,6-diaminopimelate + H2O = (2S,6S)-2,6-diaminopimelate + succinate [RHEA:22608]

Pathway: L-lysine biosynthesis via DAP pathway (amino-acid biosynthesis) in Faucicola atlantae.
